D-ribose degradation in Culex quinquefasciatus

Class: Carbohydrate metabolism. Proteins placed by automatic annotation (unreviewed entries).

Sub-pathway: D-ribose 5-phosphate from beta-D-ribopyranose
Step 2 of 2: ribokinase (EC 2.7.1.15). Genes: 6045789 (B0X0B9)
  D-ribose + ATP = D-ribose 5-phosphate + ADP + H(+) [RHEA:13697]
